Lipoprotein biosynthesis (signal peptide cleavage) in Saccharobesus litoralis

Class: Protein modification. Proteins placed by automatic annotation (unreviewed entries).

Other members. Genes: lspA (C2869_19995, A0A2S0VWF3)
